Transport, Outer Membrane in Marinithermus hydrothermalis DSM 14884
Subsystem of EMBL GEMs Marinithermus hydrothermalis DSM 14884, a genome-scale metabolic model of Marinithermus hydrothermalis DSM 14884. It holds 4 reactions.
The model file names no subsystems; reactions are grouped by the subsystem or pathway that their identifiers have in BiGG, VMH, KEGG or MetaCyc, so a group may be only a fragment of its pathway.

- Fe-enterobactin [extracellular space] + H+ [periplasm] → H+ [cytosol] + Fe-enterobactin [periplasm]. Fe-enterobactin transport via ton system (extracellular), no gene assigned.
- Hexadecanoate (n-C16:0) [extracellular space] → Hexadecanoate (n-C16:0) [periplasm]. Hexadecanoate transport via facilitated irreversible diffusion (extracellular to periplasm), no gene assigned.
- 4-Hydroxyphenylacetate [extracellular space] ⇌ 4-Hydroxyphenylacetate [periplasm]. 4-hydroxyphenylacetate transport via diffusion (extracellular to periplasm), no gene assigned.
- Octadecenoate (n-C18:1) [extracellular space] → Octadecenoate (n-C18:1) [periplasm]. Octadecenoate (n-C18:1) transport via facilitated irreversible diffusion (extracellular to periplasm), no gene assigned.